heme degradation

Organism: Coccomyxa subellipsoidea C-169
Source: CsubellipsoideaCyc 1.0 (computationally predicted pathway/genome database)

Identifier: PWY-5874
Pathway class: Heme Degradation
Evidence: computational

Summary:
Supporting evidence for this pathway in Coccomyxa subellipsoidea C-169: Enzyme(s) that catalyzes one or more of the key reactions in this pathway were predicted in Coccomyxa subellipsoidea C-169. 

Summary from MetaCyc:

The heme degradation pathway in animals ensures the recycling of iron. The first enzyme in this pathway, heme oxygenase 1, catayzes the opening of the tetrapyrrole macrocycle of heme b, forming biliverdin-IX-α, Fe2+, and carbon monoxide. The enzyme, which uses heme as both a substrate and a cofactor, has been purified from humans and crystalized [PMID 10467099].

biliverdin-IX-α is then reduced to bilirubin by ENZRXN-14820. This cytosolic enzyme was originally discovered in Guinea pig liver [PMID 4378982], and has been characterized from several mammals, including rat and humans [PMID 8424666, 8631357]. Two forms of biliverdin-IX α reductase and two forms of biliverdin-IX β reductase have been purified from human liver [PMID 7929092].

Bilirubin is an erfective chain-breaking antioxidant in vitro [PMID 3029864], although has been questioned whether if fulfills this role in vivo [PMID 8033927]. Proposed roles for bilirubin in vivo include a scavenger of nitric oxide [PMID 14637193] and an endogenous modulator of neurotrophin redox signaling [PMID 18338802]. Bilirubin is secreted into the bile, and eventually excreted.

It should be noted that while most of the bilirubin in adult humans is the α form, it is the β form that predominates in fetal bile. Other enzymes are responsible for the degradation of the β form [PMID 7929092, 8799475]..

Reaction steps:
1. ferroheme b + 3 oxygen + 3 reduced [NADPH-hemoprotein reductase] + 2 H+ => biliverdin-IX-α + Fe2+ + carbon monoxide + 3 oxidized [NADPH-hemoprotein reductase] + 3 H2O (EC 1.14.14.18; HEME-OXYGENASE-DECYCLIZING-RXN)
   enzyme: heme oxygenase, encoded by 44188, 32145, 62659; evidence: computational
2. biliverdin-IX-α + NAD(P)H + H+ => NAD(P)+ + bilirubin (EC 1.3.1.24; BILIVERDIN-REDUCTASE-RXN)
   enzyme: biliverdin reductase, encoded by 48004; evidence: computational

Genes (4): 44188, 32145, 62659, 48004
